Pathway: Protein processing in endoplasmic reticulum - Hathewaya histolytica
KEGG pathway hhw04141
Organism: Hathewaya histolytica (Prokaryotes > Bacteria > Clostridia > Hathewaya)
Genes are placed on KEGG's reference pathway by orthology. The organism may not use every step.
Only part of this genome's gene assignments is listed here.
Class: Genetic Information Processing > Folding, sorting and degradation

Genes
- hsp90 (NCTC503_01783): molecular chaperone HtpG [K04079]
